Organism: Ehrlichia japonica. Proteins placed by automatic annotation (unreviewed entries).

Sub-pathway: IMP from 5-formamido-1-(5-phospho-D-ribosyl)imidazole-4-carboxamide
Step 1 of 1: IMP cyclohydrolase (EC 3.5.4.10); phosphoribosylaminoimidazolecarboxamide formyltransferase (EC 2.1.2.3). Genes: purH (EHF_0106, X5GLB8)
  IMP + H2O = 5-formamido-1-(5-phospho-D-ribosyl)imidazole-4-carboxamide [RHEA:18445]
  (6R)-10-formyltetrahydrofolate + 5-amino-1-(5-phospho-beta-D-ribosyl)imidazole-4-carboxamide = 5-formamido-1-(5-phospho-D-ribosyl)imidazole-4-carboxamide + (6S)-5,6,7,8-tetrahydrofolate [RHEA:22192]

Sub-pathway: N(1)-(5-phospho-D-ribosyl)glycinamide from 5-phospho-alpha-D-ribose 1-diphosphate
Step 1 of 2: amidophosphoribosyltransferase (EC 2.4.2.14). Genes: purF (EHF_0922, X5GIJ6)
  5-phospho-beta-D-ribosylamine + L-glutamate + diphosphate = 5-phospho-alpha-D-ribose 1-diphosphate + L-glutamine + H2O [RHEA:14905]
Step 2 of 2: phosphoribosylamine--glycine ligase (EC 6.3.4.13). Genes: purD (EHF_0162, X5H3R4)
  5-phospho-beta-D-ribosylamine + glycine + ATP = N(1)-(5-phospho-beta-D-ribosyl)glycinamide + ADP + phosphate + H(+) [RHEA:17453]

Sub-pathway: N(2)-formyl-N(1)-(5-phospho-D-ribosyl)glycinamide from N(1)-(5-phospho-D-ribosyl)glycinamide (10-formyl THF route)
Step 1 of 1: phosphoribosylglycinamide formyltransferase 1 (EC 2.1.2.2). Genes: purN (EHF_0323, X5GLD5)
  N(1)-(5-phospho-beta-D-ribosyl)glycinamide + (6R)-10-formyltetrahydrofolate = N(2)-formyl-N(1)-(5-phospho-beta-D-ribosyl)glycinamide + (6S)-5,6,7,8-tetrahydrofolate + H(+) [RHEA:15053]

Sub-pathway: 5-amino-1-(5-phospho-D-ribosyl)imidazole from N(2)-formyl-N(1)-(5-phospho-D-ribosyl)glycinamide
Step 1 of 2: phosphoribosylformylglycinamidine synthase (EC 6.3.5.3). Genes: purL (EHF_0305, X5GKT9)
  N(2)-formyl-N(1)-(5-phospho-beta-D-ribosyl)glycinamide + L-glutamine + ATP + H2O = 2-formamido-N(1)-(5-O-phospho-beta-D-ribosyl)acetamidine + L-glutamate + ADP + phosphate + H(+) [RHEA:17129]
Step 2 of 2: phosphoribosylformylglycinamidine cyclo-ligase (EC 6.3.3.1). Genes: purM (EHF_0297, X5GD51)
  2-formamido-N(1)-(5-O-phospho-beta-D-ribosyl)acetamidine + ATP = 5-amino-1-(5-phospho-beta-D-ribosyl)imidazole + ADP + phosphate + H(+) [RHEA:23032]

Sub-pathway: 5-amino-1-(5-phospho-D-ribosyl)imidazole-4-carboxylate from 5-amino-1-(5-phospho-D-ribosyl)imidazole (N5-CAIR route)
Step 1 of 2: 5-(carboxyamino)imidazole ribonucleotide synthase (EC 6.3.4.18). Genes: purK (EHF_0143, X5GKZ6)
  5-amino-1-(5-phospho-beta-D-ribosyl)imidazole + hydrogencarbonate + ATP = 5-carboxyamino-1-(5-phospho-D-ribosyl)imidazole + ADP + phosphate + 2 H(+) [RHEA:19317]
Step 2 of 2: 5-(carboxyamino)imidazole ribonucleotide mutase (EC 5.4.99.18). Genes: purE (EHF_0903, X5GBD9)
  5-carboxyamino-1-(5-phospho-D-ribosyl)imidazole + H(+) = 5-amino-1-(5-phospho-D-ribosyl)imidazole-4-carboxylate [RHEA:13193]

Sub-pathway: 5-amino-1-(5-phospho-D-ribosyl)imidazole-4-carboxamide from 5-amino-1-(5-phospho-D-ribosyl)imidazole-4-carboxylate
Step 1 of 2: phosphoribosylaminoimidazolesuccinocarboxamide synthase (EC 6.3.2.6). Genes: purC (EHF_0245, X5GJI7)
  5-amino-1-(5-phospho-D-ribosyl)imidazole-4-carboxylate + L-aspartate + ATP = (2S)-2-[5-amino-1-(5-phospho-beta-D-ribosyl)imidazole-4-carboxamido]succinate + ADP + phosphate + 2 H(+) [RHEA:22628]
Step 2 of 2: adenylosuccinate lyase (EC 4.3.2.2). Genes: purB (EHF_0747, X5H0A0)
  N(6)-(1,2-dicarboxyethyl)-AMP = fumarate + AMP [RHEA:16853]
  (2S)-2-[5-amino-1-(5-phospho-beta-D-ribosyl)imidazole-4-carboxamido]succinate = 5-amino-1-(5-phospho-beta-D-ribosyl)imidazole-4-carboxamide + fumarate [RHEA:23920]

Pathway: IMP biosynthesis via de novo pathway (purine metabolism) in Ehrlichia japonica.
